Organism: Allostreptomyces psammosilenae. Proteins placed by automatic annotation (unreviewed entries).

Member: aldose 1-epimerase (EC 5.1.3.3). Genes: FHU37_000140 (A0A852ZP19), FHU37_001082 (A0A852ZP38)
  alpha-D-glucose = beta-D-glucose [RHEA:10264]

Pathway: hexose metabolism (carbohydrate metabolism) in Allostreptomyces psammosilenae.
